Organism: Chamaesiphon minutus PCC 6605, genome GCF_000317145.1 (Cyanobacteriota); 4 of 11 orthologous groups of one pathway present.

- Cdd, Cytidine deaminase (COG0295; EC 3.5.4.5): CHA6605_RS00820 (WP_015157653.1, 128 aa)
- Upp, Uracil phosphoribosyltransferase (COG0035; EC 2.4.2.9): CHA6605_RS13680 (WP_015160034.1, 217 aa)
- PyrR, Uracil phosphoribosyltransferase (COG2065; EC 2.4.2.9): CHA6605_RS20470 (WP_015161298.1, 180 aa)
- Udk, Uridine kinase (COG0572; EC 2.7.1.48): CHA6605_RS15490 (WP_015160367.1, 312 aa), CHA6605_RS17815 (WP_015160798.1, 332 aa)
Not found in this genome: SsnA (COG0402), DeoA (COG0213), NrdB (COG0208), NrdA (COG0209), Tdk (COG1435), Udp (COG2820), URH1 (COG1957)

Pathway or system: Pyrimidine salvage.
